One subsystem of EMBL GEMs Treponema bryantii NK4A124, a genome-scale metabolic model of Treponema bryantii NK4A124: 107 reactions and 30 genes.
The model file names no subsystems; reactions are grouped by the subsystem or pathway that their identifiers have in BiGG, VMH, KEGG or MetaCyc, so a group may be only a fragment of its pathway.

reaction | equation | compartment | EC | gene rule | PMID
3-oxoacyl-[acyl-carrier-protein] reductase (n-C4:0) | Acetoacetyl-ACP + H+ + NADPH <-> (3R)-3-Hydroxyacyl-[acyl-carrier protein] + NADP+ | cytosol | 1.1.1.100 | WP_022932448.1 | -
3-hydroxyacyl-[acyl-carrier-protein] dehydratase (n-C4:0) | (3R)-3-Hydroxyacyl-[acyl-carrier protein] -> But-2-enoyl-[acyl-carrier protein] + H2O | cytosol | 4.2.1.58 | WP_022931348.1 | -
Enoyl-[acyl-carrier-protein] reductase (NADPH) (n-C4:0) | But-2-enoyl-[acyl-carrier protein] + H+ + NADPH -> Butyryl-ACP (n-C4:0ACP) + NADP+ | cytosol | 2.3.1.86 | - | -
3-oxoacyl-[acyl-carrier-protein] synthase (n-C6:0) | Butyryl-ACP (n-C4:0ACP) + H+ + Malonyl-[acyl-carrier protein] -> 3-Oxohexanoyl-[acyl-carrier protein] + Acyl carrier protein + CO2 | cytosol | 2.3.1.86 | WP_022931347.1 or WP_022932793.1 or WP_022932799.1 or WP_022933363.1 | -
3-oxoacyl-[acyl-carrier-protein] reductase (n-C6:0) | 3-Oxohexanoyl-[acyl-carrier protein] + H+ + NADPH <-> (R)-3-Hydroxyhexanoyl-[acyl-carrier protein] + NADP+ | cytosol | 2.3.1.86 | WP_022932448.1 | -
3-hydroxyacyl-[acyl-carrier-protein] dehydratase (n-C6:0) | (R)-3-Hydroxyhexanoyl-[acyl-carrier protein] -> H2O + Trans-Hex-2-enoyl-[acyl-carrier protein] | cytosol | 4.2.1.59 | WP_022931348.1 | -
Enoyl-[acyl-carrier-protein] reductase (NADH) (n-C6:0) | H+ + NADH + Trans-Hex-2-enoyl-[acyl-carrier protein] -> Hexanoyl-ACP (n-C6:0ACP) + NAD+ | cytosol | 2.3.1.- | - | -
3-oxoacyl-[acyl-carrier-protein] synthase (n-C8:0) | H+ + Hexanoyl-ACP (n-C6:0ACP) + Malonyl-[acyl-carrier protein] -> 3-Oxooctanoyl-[acyl-carrier protein] + Acyl carrier protein + CO2 | cytosol | 2.3.1.86 | WP_022931347.1 or WP_022932793.1 or WP_022932799.1 or WP_022933363.1 | -
3-oxoacyl-[acyl-carrier-protein] reductase (n-C8:0) | 3-Oxooctanoyl-[acyl-carrier protein] + H+ + NADPH <-> (R)-3-Hydroxyoctanoyl-[acyl-carrier protein] + NADP+ | cytosol | 2.3.1.86 | WP_022932448.1 | -
3-hydroxyacyl-[acyl-carrier-protein] dehydratase (n-C8:0) | (R)-3-Hydroxyoctanoyl-[acyl-carrier protein] -> H2O + Trans-Oct-2-enoyl-[acyl-carrier protein] | cytosol | 4.2.1.59 | WP_022931348.1 | -
Enoyl-[acyl-carrier-protein] reductase (NADH) (n-C8:0) | H+ + NADH + Trans-Oct-2-enoyl-[acyl-carrier protein] -> NAD+ + Octanoyl-ACP (n-C8:0ACP) | cytosol | 2.3.1.- | - | -
3-oxoacyl-[acyl-carrier-protein] synthase (n-C10:0) | H+ + Malonyl-[acyl-carrier protein] + Octanoyl-ACP (n-C8:0ACP) -> 3-Oxodecanoyl-[acyl-carrier protein] + Acyl carrier protein + CO2 | cytosol | 2.3.1.86 | WP_022931347.1 or WP_022932793.1 or WP_022932799.1 or WP_022933363.1 | -
3-oxoacyl-[acyl-carrier-protein] reductase (n-C10:0) | 3-Oxodecanoyl-[acyl-carrier protein] + H+ + NADPH <-> (R)-3-Hydroxydecanoyl-[acyl-carrier protein] + NADP+ | cytosol | 2.3.1.86 | WP_022932448.1 | -
3-hydroxyacyl-[acyl-carrier-protein] dehydratase (n-C10:0) | (R)-3-Hydroxydecanoyl-[acyl-carrier protein] -> H2O + Trans-Dec-2-enoyl-[acyl-carrier protein] | cytosol | 4.2.1.59 | WP_022931348.1 | -
Enoyl-[acyl-carrier-protein] reductase (NADH) (n-C10:0) | H+ + NADH + Trans-Dec-2-enoyl-[acyl-carrier protein] -> Decanoyl-ACP (n-C10:0ACP) + NAD+ | cytosol | 2.3.1.- | - | -
3-oxoacyl-[acyl-carrier-protein] synthase (n-C12:0) | Decanoyl-ACP (n-C10:0ACP) + H+ + Malonyl-[acyl-carrier protein] -> 3-Oxododecanoyl-[acyl-carrier protein] + Acyl carrier protein + CO2 | cytosol | 2.3.1.86 | WP_022931347.1 or WP_022932793.1 or WP_022932799.1 or WP_022933363.1 | -
3-oxoacyl-[acyl-carrier-protein] reductase (n-C12:0) | 3-Oxododecanoyl-[acyl-carrier protein] + H+ + NADPH <-> (R)-3-Hydroxydodecanoyl-[acyl-carrier protein] + NADP+ | cytosol | 2.3.1.86 | WP_022932448.1 | -
3-hydroxyacyl-[acyl-carrier-protein] dehydratase (n-C12:0) | (R)-3-Hydroxydodecanoyl-[acyl-carrier protein] -> H2O + Trans-Dodec-2-enoyl-[acyl-carrier protein] | cytosol | 4.2.1.59 | WP_022931348.1 | -
Enoyl-[acyl-carrier-protein] reductase (NADPH) (n-C12:0) | H+ + NADPH + Trans-Dodec-2-enoyl-[acyl-carrier protein] -> Dodecanoyl-ACP (n-C12:0ACP) + NADP+ | cytosol | 2.3.1.86 | - | -
3-oxoacyl-[acyl-carrier-protein] synthase (n-C14:0) | Dodecanoyl-ACP (n-C12:0ACP) + H+ + Malonyl-[acyl-carrier protein] -> 3-Oxotetradecanoyl-[acyl-carrier protein] + Acyl carrier protein + CO2 | cytosol | 2.3.1.86 | WP_022931347.1 or WP_022932793.1 or WP_022932799.1 or WP_022933363.1 | -
3-oxoacyl-[acyl-carrier-protein] reductase (n-C14:0) | 3-Oxotetradecanoyl-[acyl-carrier protein] + H+ + NADPH <-> (R)-3-Hydroxytetradecanoyl-[acyl-carrier protein] + NADP+ | cytosol | 2.3.1.86 | WP_022932448.1 | -
3-hydroxyacyl-[acyl-carrier-protein] dehydratase (n-C14:0) | (R)-3-Hydroxytetradecanoyl-[acyl-carrier protein] -> H2O + Trans-Tetradec-2-enoyl-[acyl-carrier protein] | cytosol | 4.2.1.59 | WP_022931348.1 | -
Enoyl-[acyl-carrier-protein] reductase (NADH) (n-C14:0) | H+ + NADH + Trans-Tetradec-2-enoyl-[acyl-carrier protein] -> Myristoyl-ACP (n-C14:0ACP) + NAD+ | cytosol | 2.3.1.- | - | -
3-oxoacyl-[acyl-carrier-protein] synthase (n-C16:0) | H+ + Malonyl-[acyl-carrier protein] + Myristoyl-ACP (n-C14:0ACP) -> 3-Oxohexadecanoyl-[acyl-carrier protein] + Acyl carrier protein + CO2 | cytosol | 2.3.1.86 | WP_022931347.1 or WP_022932793.1 or WP_022932799.1 or WP_022933363.1 | -
3-oxoacyl-[acyl-carrier-protein] reductase (n-C16:0) | 3-Oxohexadecanoyl-[acyl-carrier protein] + H+ + NADPH <-> R-3-hydroxypalmitoyl-[acyl-carrier protein] + NADP+ | cytosol | 2.3.1.86 | WP_022932448.1 | -
3-hydroxyacyl-[acyl-carrier-protein] dehydratase (n-C16:0) | R-3-hydroxypalmitoyl-[acyl-carrier protein] -> H2O + Trans-Hexadec-2-enoyl-[acyl-carrier protein] | cytosol | 4.2.1.59 | WP_022931348.1 | -
Enoyl-[acyl-carrier-protein] reductase (NADH) (n-C16:0) | H+ + NADH + Trans-Hexadec-2-enoyl-[acyl-carrier protein] -> NAD+ + Palmitoyl-ACP (n-C16:0ACP) | cytosol | 1.3.1.9 | - | -
3-oxoacyl-[acyl-carrier-protein] synthase (n-C18:0) | H+ + Malonyl-[acyl-carrier protein] + Palmitoyl-ACP (n-C16:0ACP) -> 3-Oxooctadecanoyl-[acyl-carrier protein] + Acyl carrier protein + CO2 | cytosol | 2.3.1.41 | WP_022931347.1 or WP_022932793.1 or WP_022932799.1 or WP_022933363.1 | -
3-oxoacyl-[acyl-carrier-protein] reductase (n-C18:0) | 3-Oxooctadecanoyl-[acyl-carrier protein] + H+ + NADPH <-> (R)-3-Hydroxyoctadecanoyl-[acyl-carrier protein] + NADP+ | cytosol | 1.1.1.100 | WP_022932448.1 | -
3-hydroxyacyl-[acyl-carrier-protein] dehydratase (n-C18:0) | (R)-3-Hydroxyoctadecanoyl-[acyl-carrier protein] -> H2O + Trans-octadec-2-enoyl-[acyl-carrier protein] | cytosol | 4.2.1.61 | WP_022931348.1 | -
Enoyl-[acyl-carrier-protein] reductase (NADH) (n-C18:0) | H+ + NADH + Trans-octadec-2-enoyl-[acyl-carrier protein] -> NAD+ + Octadecanoyl-ACP (n-C18:0ACP) | cytosol | 1.3.1.9 | - | -
Acyl-[acyl-carrier-protein] synthetase (n-C14:0) | Acyl carrier protein + ATP + Tetradecanoate (n-C14:0) -> AMP + Myristoyl-ACP (n-C14:0ACP) + Diphosphate | cytosol | 6.2.1.20 | WP_022933294.1 | -
Acyl-[acyl-carrier-protein] synthetase  (n-C14:1) | Acyl carrier protein + ATP + Tetradecenoate (n-C14:1) -> AMP + Diphosphate + Cis-tetradec-7-enoyl-[acyl-carrier protein] (n-C14:1) | cytosol | 6.2.1.20 | WP_022933294.1 | -
3-oxoacyl-[acyl-carrier-protein] synthase (n-C16:1) | H+ + Malonyl-[acyl-carrier protein] + Cis-tetradec-7-enoyl-[acyl-carrier protein] (n-C14:1) -> 3-oxo-cis-palm-9-eoyl-[acyl-carrier protein] + Acyl carrier protein + CO2 | cytosol | 2.3.1.41 | WP_022931347.1 or WP_022932793.1 or WP_022932799.1 or WP_022933363.1 | -
3-oxoacyl-[acyl-carrier-protein] reductase (n-C16:1) | 3-oxo-cis-palm-9-eoyl-[acyl-carrier protein] + H+ + NADPH -> (R)-3-hydroxy-cis-palm-9-eoyl-[acyl-carrier protein] + NADP+ | cytosol | 1.1.1.100 | WP_022932448.1 | -
3-hydroxyacyl-[acyl-carrier-protein] dehydratase (n-C16:1) | (R)-3-hydroxy-cis-palm-9-eoyl-[acyl-carrier protein] -> H2O + Trans-3-cis-9-palmitoleoyl-[acyl-carrier protein] | cytosol | 4.2.1.61 | WP_022931348.1 | -
Enoyl-[acyl-carrier-protein] reductase (NADH) (n-C16:1) | H+ + NADH + Trans-3-cis-9-palmitoleoyl-[acyl-carrier protein] -> Cis-hexadec-9-enoyl-[acyl-carrier protein] (n-C16:1) + NAD+ | cytosol | 1.3.1.9 | - | -
3-oxoacyl-[acyl-carrier-protein] synthase (n-C18:1) | H+ + Cis-hexadec-9-enoyl-[acyl-carrier protein] (n-C16:1) + Malonyl-[acyl-carrier protein] -> 3-oxo-cis-vacc-11-enoyl-[acyl-carrier protein] + Acyl carrier protein + CO2 | cytosol | 2.3.1.179 | WP_022931347.1 or WP_022932793.1 or WP_022932799.1 or WP_022933363.1 | -
3-oxoacyl-[acyl-carrier-protein] reductase (n-C18:1) | 3-oxo-cis-vacc-11-enoyl-[acyl-carrier protein] + H+ + NADPH -> (R)-3-hydroxy-cis-vacc-11-enoyl-[acyl-carrier protein] + NADP+ | cytosol | 1.1.1.100 | WP_022932448.1 | -
3-hydroxyacyl-[acyl-carrier-protein] dehydratase (n-C18:1) | (R)-3-hydroxy-cis-vacc-11-enoyl-[acyl-carrier protein] -> H2O + Trans-3-cis-11-vacceoyl-[acyl-carrier protein] | cytosol | 4.2.1.61 | WP_022931348.1 | -
Enoyl-[acyl-carrier-protein] reductase (NADH) (n-C18:1) | H+ + NADH + Trans-3-cis-11-vacceoyl-[acyl-carrier protein] -> NAD+ + Cis-octadec-11-enoyl-[acyl-carrier protein] (n-C18:1) | cytosol | 1.3.1.9 | - | -
Acyl-[acyl-carrier-protein] synthetase  (n-C16:0) | Acyl carrier protein + ATP + Hexadecanoate (n-C16:0) -> AMP + Palmitoyl-ACP (n-C16:0ACP) + Diphosphate | cytosol | 6.2.1.20 | WP_022933294.1 | -
Acyl-[acyl-carrier-protein] synthetase  (n-C16:1) | Acyl carrier protein + ATP + Hexadecenoate (n-C16:1) -> AMP + Cis-hexadec-9-enoyl-[acyl-carrier protein] (n-C16:1) + Diphosphate | cytosol | - | WP_022933294.1 | -
Acyl-[acyl-carrier-protein] synthetase  (n-C18:1) | Acyl carrier protein + ATP + Octadecenoate (n-C18:1) -> AMP + Cis-octadec-11-enoyl-[acyl-carrier protein] (n-C18:1) + Diphosphate | cytosol | - | WP_022933294.1 | -
Acyl-[acyl-carrier-protein] synthetase  (n-C18:0) | Acyl carrier protein + ATP + Octadecanoate (n-C18:0) -> AMP + Octadecanoyl-ACP (n-C18:0ACP) + Diphosphate | cytosol | 6.2.1.20 | WP_022933294.1 | -
Acyl-[acyl-carrier-protein] synthetase  (n-C12:0) | Acyl carrier protein + ATP + Dodecanoate (n-C12:0) -> AMP + Dodecanoyl-ACP (n-C12:0ACP) + Diphosphate | cytosol | 6.2.1. | WP_022933294.1 | -
Acyl-[acyl-carrier-protein] synthetase  (n-C10:0) | Acyl carrier protein + ATP + Decanoate (n-C10:0) -> AMP + Decanoyl-ACP (n-C10:0ACP) + Diphosphate | cytosol | 6.2.1.20 | WP_022933294.1 | -
Acyl-[acyl-carrier-protein] synthetase  (n-C8:0) | Acyl carrier protein + ATP + Octanoate (n-C8:0) -> AMP + Octanoyl-ACP (n-C8:0ACP) + Diphosphate | cytosol | 6.2.1. | WP_022933294.1 | -
Trans-2-decenoyl-ACP isomerase | Trans-Dec-2-enoyl-[acyl-carrier protein] <-> Cis-dec-3-enoyl-[acyl-carrier protein] (n-C10:1) | cytosol | - | - | -
3-oxoacyl-[acyl-carrier-protein] synthase (n-C12:1) | Cis-dec-3-enoyl-[acyl-carrier protein] (n-C10:1) + H+ + Malonyl-[acyl-carrier protein] -> 3-oxo-cis-dodec-5-enoyl-[acyl-carrier protein] + Acyl carrier protein + CO2 | cytosol | 2.3.1.41 | WP_022931347.1 or WP_022932793.1 or WP_022932799.1 or WP_022933363.1 | -
3-oxoacyl-[acyl-carrier-protein] reductase (n-C12:1) | 3-oxo-cis-dodec-5-enoyl-[acyl-carrier protein] + H+ + NADPH -> (R)-3-hydroxy-cis-dodec-5-enoyl-[acyl-carrier protein] + NADP+ | cytosol | 1.1.1.100 | WP_022932448.1 | -
3-hydroxyacyl-[acyl-carrier-protein] dehydratase (n-C12:1) | (R)-3-hydroxy-cis-dodec-5-enoyl-[acyl-carrier protein] -> H2O + Trans-3-cis-5-dodecenoyl-[acyl-carrier protein] | cytosol | 4.2.1.61 | WP_022931348.1 | -
Enoyl-[acyl-carrier-protein] reductase (NADH) (n-C12:1) | H+ + NADH + Trans-3-cis-5-dodecenoyl-[acyl-carrier protein] -> Cis-dodec-5-enoyl-[acyl-carrier protein] (n-C12:1) + NAD+ | cytosol | 1.3.1.9 | - | -
3-oxoacyl-[acyl-carrier-protein] synthase (n-C14:1) | Cis-dodec-5-enoyl-[acyl-carrier protein] (n-C12:1) + H+ + Malonyl-[acyl-carrier protein] -> 3-oxo-cis-myristol-7-eoyl-[acyl-carrier protein] + Acyl carrier protein + CO2 | cytosol | 2.3.1.41 | WP_022931347.1 or WP_022932793.1 or WP_022932799.1 or WP_022933363.1 | -
3-oxoacyl-[acyl-carrier-protein] reductase (n-C14:1) | 3-oxo-cis-myristol-7-eoyl-[acyl-carrier protein] + H+ + NADPH -> (R)-3-hydroxy-cis-myristol-7-eoyl-[acyl-carrier protein] + NADP+ | cytosol | 1.1.1.100 | WP_022932448.1 | -
3-hydroxyacyl-[acyl-carrier-protein] dehydratase (n-C14:1) | (R)-3-hydroxy-cis-myristol-7-eoyl-[acyl-carrier protein] -> H2O + Trans-3-cis-7-myristoleoyl-[acyl-carrier protein] | cytosol | 4.2.1.61 | WP_022931348.1 | -
Enoyl-[acyl-carrier-protein] reductase (NADH) (n-C14:1) | H+ + NADH + Trans-3-cis-7-myristoleoyl-[acyl-carrier protein] -> NAD+ + Cis-tetradec-7-enoyl-[acyl-carrier protein] (n-C14:1) | cytosol | 1.3.1.9 | - | -
D-alanine-D-alanine ligase (reversible) | 2 D-Alanine + ATP <-> ADP + D-Alanyl-D-alanine + H+ + Phosphate | cytosol | 6.3.2.4 | WP_022930778.1 or WP_022933198.1 | -
UDP-N-acetylmuramoyl-L-alanyl-D-glutamyl-meso-2,6-diaminopimeloyl-D-alanyl-D-alanine synthetase | D-Alanyl-D-alanine + ATP + UDP-N-acetylmuramoyl-L-alanyl-D-gamma-glutamyl-meso-2,6-diaminopimelate -> ADP + H+ + Phosphate + UDP-N-acetylmuramoyl-L-alanyl-D-glutamyl-meso-2,6-diaminopimeloyl-D-alanyl-D-alanine | cytosol | 6.3.2.10 | WP_022930938.1 | -
Phospho-N-acetylmuramoyl-pentapeptide-transferase (meso-2,6-diaminopimelate) | Undecaprenyl phosphate + UDP-N-acetylmuramoyl-L-alanyl-D-glutamyl-meso-2,6-diaminopimeloyl-D-alanyl-D-alanine -> Undecaprenyl-diphospho-N-acetylmuramoyl-L-alanyl-D-glutamyl-meso-2,6-diaminopimeloyl-D-alanyl-D-alanine + UMP | cytosol | 2.7.8.13 | WP_022931638.1 | -
UDP-N-acetylglucosamine-N-acetylmuramyl-(pentapeptide)pyrophosphoryl-undecaprenol N-acetylglucosamine transferase | UDP-N-acetyl-D-glucosamine + Undecaprenyl-diphospho-N-acetylmuramoyl-L-alanyl-D-glutamyl-meso-2,6-diaminopimeloyl-D-alanyl-D-alanine -> H+ + Undecaprenyl-diphospho-N-acetylmuramoyl-(N-acetylglucosamine)-L-ala-D-glu-meso-2,6-diaminopimeloyl-D-ala-D-ala + UDP | cytosol | 2.4.1.227 | WP_022930749.1 | -
Fatty-acid-CoA ligase (decanoate transport via vectoral Co-A coupling) | ATP [cytosol] + CoA [cytosol] + Decanoate (n-C10:0) [periplasm] + H+ [periplasm] -> AMP [cytosol] + Decanoyl-CoA (n-C10:0CoA) [cytosol] + H+ [cytosol] + Diphosphate [cytosol] | several | - | WP_022932748.1 or WP_022933294.1 or WP_022933371.1 | -
Fatty-acid-CoA thioesterase (decanoate) | Decanoyl-CoA (n-C10:0CoA) + H2O -> CoA + Decanoate (n-C10:0) + H+ | cytosol | 3.1.2.2 | - | -
Fatty-acid-CoA ligase (dodecanoate transport via vectoral Co-A coupling) | ATP [cytosol] + CoA [cytosol] + Dodecanoate (n-C12:0) [periplasm] + H+ [periplasm] -> AMP [cytosol] + Dodecanoyl-CoA (n-C12:0CoA) [cytosol] + H+ [cytosol] + Diphosphate [cytosol] | several | - | WP_022932748.1 or WP_022933294.1 or WP_022933371.1 | -
Fatty-acid-CoA thioesterase (dodecanoate) | Dodecanoyl-CoA (n-C12:0CoA) + H2O -> CoA + Dodecanoate (n-C12:0) + H+ | cytosol | 3.1.2.2 | - | -
Fatty-acid-CoA ligase (tetradecanoate transport via vectoral Co-A coupling) | ATP [cytosol] + CoA [cytosol] + H+ [periplasm] + Tetradecanoate (n-C14:0) [periplasm] -> AMP [cytosol] + H+ [cytosol] + Diphosphate [cytosol] + Tetradecanoyl-CoA (n-C14:0CoA) [cytosol] | several | - | WP_022932748.1 or WP_022933294.1 or WP_022933371.1 | -
Fatty-acid-CoA thioesterase (tetradecanoate) | H2O + Tetradecanoyl-CoA (n-C14:0CoA) -> CoA + H+ + Tetradecanoate (n-C14:0) | cytosol | 3.1.2.2 | - | -
Fatty-acid-CoA ligase (tetradecenoate transport via vectoral Co-A coupling) | ATP [cytosol] + CoA [cytosol] + H+ [periplasm] + Tetradecenoate (n-C14:1) [periplasm] -> AMP [cytosol] + H+ [cytosol] + Diphosphate [cytosol] + Tetradecenoyl-CoA (n-C14:1CoA) [cytosol] | several | - | WP_022932748.1 or WP_022933294.1 or WP_022933371.1 | -
Fatty-acid-CoA thioesterase (tetradecenoate) | H2O + Tetradecenoyl-CoA (n-C14:1CoA) -> CoA + H+ + Tetradecenoate (n-C14:1) | cytosol | - | - | -
Fatty-acid-CoA ligase (hexadecanoate transport via vectoral Co-A coupling) | ATP [cytosol] + CoA [cytosol] + H+ [periplasm] + Hexadecanoate (n-C16:0) [periplasm] -> AMP [cytosol] + H+ [cytosol] + Palmitoyl-CoA (n-C16:0CoA) [cytosol] + Diphosphate [cytosol] | several | - | WP_022932748.1 or WP_022933294.1 or WP_022933371.1 | -
Fatty-acid-CoA thioesterase (hexadecanoate) | H2O + Palmitoyl-CoA (n-C16:0CoA) -> CoA + H+ + Hexadecanoate (n-C16:0) | cytosol | 3.1.2.22 | - | -
Fatty-acid-CoA ligase (hexadecenoate transport via vectoral Co-A coupling) | ATP [cytosol] + CoA [cytosol] + H+ [periplasm] + Hexadecenoate (n-C16:1) [periplasm] -> AMP [cytosol] + H+ [cytosol] + Hexadecenoyl-CoA (n-C16:1CoA) [cytosol] + Diphosphate [cytosol] | several | - | WP_022932748.1 or WP_022933294.1 or WP_022933371.1 | -
Fatty-acid-CoA thioesterase (hexadecenoate) | H2O + Hexadecenoyl-CoA (n-C16:1CoA) -> CoA + H+ + Hexadecenoate (n-C16:1) | cytosol | - | - | -
Fatty-acid-CoA ligase (octadecanoate transport via vectoral Co-A coupling) | ATP [cytosol] + CoA [cytosol] + H+ [periplasm] + Octadecanoate (n-C18:0) [periplasm] -> AMP [cytosol] + H+ [cytosol] + Diphosphate [cytosol] + Stearoyl-CoA (n-C18:0CoA) [cytosol] | several | - | WP_022932748.1 or WP_022933294.1 or WP_022933371.1 | -
Fatty-acid-CoA ligase (octadecenoate transport via vectoral Co-A coupling) | ATP [cytosol] + CoA [cytosol] + H+ [periplasm] + Octadecenoate (n-C18:1) [periplasm] -> AMP [cytosol] + H+ [cytosol] + Octadecenoyl-CoA (n-C18:1CoA) [cytosol] + Diphosphate [cytosol] | several | - | WP_022932748.1 or WP_022933294.1 or WP_022933371.1 | -
Fatty-acid-CoA thioesterase (octadecenoate) | H2O + Octadecenoyl-CoA (n-C18:1CoA) -> CoA + H+ + Octadecenoate (n-C18:1) | cytosol | - | - | -
Fatty-acid-CoA ligase (hexanoate transport via vectoral Co-A coupling) | ATP [cytosol] + CoA [cytosol] + H+ [periplasm] + Hexanoate (n-C6:0) [periplasm] -> AMP [cytosol] + H+ [cytosol] + Hexanoyl-CoA (n-C6:0CoA) [cytosol] + Diphosphate [cytosol] | several | - | WP_022932748.1 or WP_022933294.1 or WP_022933371.1 | -
Fatty-acid-CoA thioesterase (hexanoate) | H2O + Hexanoyl-CoA (n-C6:0CoA) -> CoA + H+ + Hexanoate (n-C6:0) | cytosol | - | - | -
Fatty-acid-CoA ligase (octanoate transport via vectoral Co-A coupling) | ATP [cytosol] + CoA [cytosol] + H+ [periplasm] + Octanoate (n-C8:0) [periplasm] -> AMP [cytosol] + H+ [cytosol] + Octanoyl-CoA (n-C8:0CoA) [cytosol] + Diphosphate [cytosol] | several | - | WP_022932748.1 or WP_022933294.1 or WP_022933371.1 | -
Fatty-acid-CoA thioesterase (octanoate) | H2O + Octanoyl-CoA (n-C8:0CoA) -> CoA + H+ + Octanoate (n-C8:0) | cytosol | - | - | -
Glucosamine-1-phosphate N-acetyltransferase | Acetyl-CoA + D-Glucosamine 1-phosphate -> N-Acetyl-D-glucosamine 1-phosphate + CoA + H+ | cytosol | 2.3.1.157 | - | -
UDP-N-acetylglucosamine diphosphorylase | N-Acetyl-D-glucosamine 1-phosphate + H+ + UTP -> Diphosphate + UDP-N-acetyl-D-glucosamine | cytosol | 2.7.7.23 | - | -
UDP-N-acetylglucosamine 1-carboxyvinyltransferase | Phosphoenolpyruvate + UDP-N-acetyl-D-glucosamine -> Phosphate + UDP-N-acetyl-3-O-(1-carboxyvinyl)-D-glucosamine | cytosol | 2.5.1.7 | WP_022932889.1 | -
UDP-N-acetylenolpyruvoylglucosamine reductase | H+ + NADPH + UDP-N-acetyl-3-O-(1-carboxyvinyl)-D-glucosamine -> NADP+ + UDP-N-acetylmuramate | cytosol | 1.3.1.98 | WP_022931769.1 | -
UDP-N-acetylmuramoyl-L-alanine synthetase | L-Alanine + ATP + UDP-N-acetylmuramate -> ADP + H+ + Phosphate + UDP-N-acetylmuramoyl-L-alanine | cytosol | 6.3.2.8 | WP_022932638.1 | -
UDP-N-acetylmuramoyl-L-alanyl-D-glutamate synthetase | ATP + D-Glutamate + UDP-N-acetylmuramoyl-L-alanine -> ADP + H+ + Phosphate + UDP-N-acetylmuramoyl-L-alanyl-D-glutamate | cytosol | 6.3.2.9 | WP_022932892.1 | -
UDP-N-acetylmuramoyl-L-alanyl-D-glutamyl-meso-2,6-diaminopimelate synthetase | Meso-2,6-Diaminoheptanedioate + ATP + UDP-N-acetylmuramoyl-L-alanyl-D-glutamate -> ADP + H+ + Phosphate + UDP-N-acetylmuramoyl-L-alanyl-D-gamma-glutamyl-meso-2,6-diaminopimelate | cytosol | 6.3.2.13 | WP_022933197.1 | -
Alpha-D-glucose cytidylyltransferase | CTP + D-Glucose 1-phosphate + H+ <-> Diphosphate + CDP-glucose | cytosol | 2.7.7.33 | - | -
CDP glucose 4 6 dehydratase | CDP-glucose -> H2O + CDP-4-dehydro-6-deoxy-D-glucose | cytosol | 4.2.1.45 | - | -
CDP 4 dehydro 6 deoxyglucose reductase | H+ + NADH + CDP-4-dehydro-6-deoxy-D-glucose -> H2O + NAD+ + CDP-4-dehydro-3-6-dideoxy-D-glucose | cytosol | - | - | -
CDP abequose synthase | H+ + NADH + CDP-4-dehydro-3-6-dideoxy-D-glucose -> NAD+ + CDP-abequose | cytosol | - | - | -
Abequosyl transferase | CDP-abequose + Undecaprenyl diphosphate galactose-rhamnose-mannose -> CDP + H+ + Undecaprenyl diphosphate galactose-rhamnose-mannose-abequose | cytosol | - | - | -
O-antigen Acetyl-Transferase | Acetyl-CoA + Undecaprenyl diphosphate galactose-rhamnose-mannose-abequose -> CoA + Undecaprenyl diphosphate galactose-rhamnose-mannose-abequose-acetyl | cytosol | - | - | -
Glucose-1-phosphate thymidylyltransferase | DTTP + D-Glucose 1-phosphate + H+ -> DTDPglucose + Diphosphate | cytosol | 2.7.7.24 | WP_022930801.1 | -
DTDPglucose 4,6-dehydratase | DTDPglucose -> DTDP-4-dehydro-6-deoxy-D-glucose + H2O | cytosol | 4.2.1.46 | WP_022930802.1 or WP_033421531.1 | -
DTDP-4-dehydrorhamnose 3,5-epimerase | DTDP-4-dehydro-6-deoxy-D-glucose -> DTDP-4-dehydro-6-deoxy-L-mannose | cytosol | 5.1.3.13 | WP_022930800.1 or WP_081647533.1 | -
DTDP-4-dehydrorhamnose reductase | DTDP-4-dehydro-6-deoxy-L-mannose + H+ + NADPH -> DTDP-L-rhamnose + NADP+ | cytosol | 1.1.1.133 | WP_022931451.1 | -
Rhamnosyl transferase | DTDP-L-rhamnose + Undecaprenyl diphosphate galactose -> DTDP + H+ + Undecaprenyl diphosphate galactose-rhamnose | cytosol | - | - | -
Mannosyl transferase | GDP-D-mannose + Undecaprenyl diphosphate galactose-rhamnose -> GDP + H+ + Undecaprenyl diphosphate galactose-rhamnose-mannose | cytosol | - | - | -
Glutamine-fructose-6-phosphate transaminase | D-Fructose 6-phosphate + L-Glutamine -> D-Glucosamine 6-phosphate + L-Glutamate | cytosol | 2.6.1.16 | WP_022933307.1 | -
Phosphoglucosamine mutase | D-Glucosamine 1-phosphate <-> D-Glucosamine 6-phosphate | cytosol | 5.4.2.10 | WP_022930808.1 | -
Glutamate racemase | D-Glutamate <-> L-Glutamate | cytosol | 5.1.1.3 | WP_022933169.1 | -
Mannose-1-phosphate guanylyltransferase (GDP) | GDP + H+ + D-Mannose 1-phosphate -> GDP-D-mannose + Phosphate | cytosol | 2.7.7.22 | WP_081647486.1 | -
GDP-mannose mannosyl hydrolase | GDP-D-mannose + H2O -> GDP + H+ + D-Mannose | cytosol | - | WP_022931934.1 | -
Undecaprenyl-diphosphatase | H2O + Undecaprenyl diphosphate -> H+ + Phosphate + Undecaprenyl phosphate | cytosol | - | - | -
Undecaprenol-phosphate galactosephosphotransferase | 2 H+ + Undecaprenyl phosphate + UDPgalactose -> UMP + Undecaprenyl diphosphate galactose | cytosol | - | - | -
UDPglucose 6-dehydrogenase | H2O + 2 NAD+ + UDPglucose -> 3 H+ + 2 NADH + UDP-D-glucuronate | cytosol | 1.1.1.22 | - | -

Subsystem: Cell Envelope Biosynthesis